A KEGG organism pathway
Organism: Algoriphagus sanaruensis (Prokaryotes > Bacteria > Bacteroidota > Algoriphagus)
Projected from a reference pathway through KEGG orthologs, so not all of it need apply to this organism.

[Reaction sequence 1 (genes listed for only part of it)]
Step 1: L-Leucine <=> 4-Methyl-2-oxopentanoate. L-Leucine + 2-Oxoglutarate <=> 4-Methyl-2-oxopentanoate + L-Glutamate (R01090, EC 2.6.1.42). Catalysed by branched-chain amino acid aminotransferase: AO498_06115, AO498_12295.
Step 2: 4-Methyl-2-oxopentanoate + Enzyme N6-(lipoyl)lysine => [Dihydrolipoyllysine-residue (2-methylpropanoyl)transferase] S-(3-methylbutanoyl)dihydrolipoyllysine. 4-Methyl-2-oxopentanoate + Thiamin diphosphate <=> 3-Methyl-1-hydroxybutyl-ThPP + CO2 (R07601, EC 1.2.4.4). Catalysed by 2-oxoisovalerate dehydrogenase E1 component: AO498_16750. Then: 3-Methyl-1-hydroxybutyl-ThPP + Enzyme N6-(lipoyl)lysine <=> [Dihydrolipoyllysine-residue (2-methylpropanoyl)transferase] S-(3-methylbutanoyl)dihydrolipoyllysine + Thiamin diphosphate (R07602, EC 1.2.4.4). Catalysed by 2-oxoisovalerate dehydrogenase E1 component: AO498_16750.
Step 3: [Dihydrolipoyllysine-residue (2-methylpropanoyl)transferase] S-(3-methylbutanoyl)dihydrolipoyllysine => 3-Methylbutanoyl-CoA + Enzyme N6-(dihydrolipoyl)lysine. Reaction R04097. No gene is listed for this step.
Step 4: Enzyme N6-(dihydrolipoyl)lysine => Enzyme N6-(lipoyl)lysine. Enzyme N6-(dihydrolipoyl)lysine + NAD+ <=> Enzyme N6-(lipoyl)lysine + NADH + H+ (R07618, EC 1.8.1.4). Catalysed by dihydrolipoyl dehydrogenase: AO498_05350, AO498_16420.
Step 5: From the product of step 3: 3-Methylbutanoyl-CoA => 3-Methylcrotonyl-CoA. 3-Methylbutanoyl-CoA + FAD <=> 3-Methylcrotonyl-CoA + FADH2 (R04095, EC 1.3.8.7). Catalysed by acyl-CoA dehydrogenase: AO498_10595.
Step 6: 3-Methylcrotonyl-CoA => 3-Methylglutaconyl-CoA. ATP + 3-Methylcrotonyl-CoA + HCO3- <=> ADP + Orthophosphate + 3-Methylglutaconyl-CoA (R04138, EC 6.4.1.4). Catalysed by 3-methylcrotonyl-CoA carboxylase beta subunit: AO498_07665.
Step 7: 3-Methylglutaconyl-CoA <=> (S)-3-Hydroxy-3-methylglutaryl-CoA. (S)-3-Hydroxy-3-methylglutaryl-CoA <=> 3-Methylglutaconyl-CoA + H2O (R02085, EC 4.2.1.18). Catalysed by methylglutaconyl-CoA hydratase: AO498_16240.
Step 8: (S)-3-Hydroxy-3-methylglutaryl-CoA => Acetoacetate. (S)-3-Hydroxy-3-methylglutaryl-CoA <=> Acetyl-CoA + Acetoacetate (R01360, EC 4.1.3.4). Catalysed by hydroxymethylglutaryl-CoA lyase: AO498_12165.

[Reaction sequence 2]
Step 1: Propanoyl-CoA => (S)-Methylmalonyl-CoA. ATP + Propanoyl-CoA + HCO3- <=> ADP + Orthophosphate + (S)-Methylmalonyl-CoA (R01859, EC 6.4.1.3). Catalysed by propionyl-CoA carboxylase beta subunit: AO498_00035.
Step 2: (S)-Methylmalonyl-CoA <=> (R)-Methylmalonyl-CoA. (R)-Methylmalonyl-CoA <=> (S)-Methylmalonyl-CoA (R02765, EC 5.1.99.1). Catalysed by methylmalonyl-CoA/ethylmalonyl-CoA epimerase: AO498_07755.
Step 3: (R)-Methylmalonyl-CoA <=> Succinyl-CoA (R00833, EC 5.4.99.2). Catalysed by methylmalonyl-CoA mutase: AO498_06155, AO498_06160.

[Further reactions]
* L-Leucine <=> 4-Methyl-2-oxopentanoate. L-Leucine + H2O + NAD+ <=> 4-Methyl-2-oxopentanoate + Ammonia + NADH + H+ (R01088, EC 1.4.1.9). Catalysed by leucine dehydrogenase: AO498_01490.
* 3-Methyl-2-oxobutanoic acid + Thiamin diphosphate => 2-Methyl-1-hydroxypropyl-ThPP. 3-Methyl-2-oxobutanoic acid + Thiamin diphosphate <=> 2-Methyl-1-hydroxypropyl-ThPP + CO2 (R07599, EC 1.2.4.4). Catalysed by 2-oxoisovalerate dehydrogenase E1 component: AO498_16750.
* 2-Methyl-1-hydroxypropyl-ThPP + Enzyme N6-(lipoyl)lysine <=> [Dihydrolipoyllysine-residue (2-methylpropanoyl)transferase] S-(2-methylpropanoyl)dihydrolipoyllysine + Thiamin diphosphate (R07600, EC 1.2.4.4). Catalysed by 2-oxoisovalerate dehydrogenase E1 component: AO498_16750.
* (S)-3-Methyl-2-oxopentanoic acid + Thiamin diphosphate => 2-Methyl-1-hydroxybutyl-ThPP. (S)-3-Methyl-2-oxopentanoic acid + Thiamin diphosphate <=> 2-Methyl-1-hydroxybutyl-ThPP + CO2 (R07603, EC 1.2.4.4). Catalysed by 2-oxoisovalerate dehydrogenase E1 component: AO498_16750.
* Enzyme N6-(lipoyl)lysine + 2-Methyl-1-hydroxybutyl-ThPP => [Dihydrolipoyllysine-residue (2-methylpropanoyl)transferase] S-(2-methylbutanoyl)dihydrolipoyllysine + Thiamin diphosphate. 2-Methyl-1-hydroxybutyl-ThPP + Enzyme N6-(lipoyl)lysine <=> [Dihydrolipoyllysine-residue (2-methylpropanoyl)transferase] S-(2-methylbutanoyl)dihydrolipoyllysine + Thiamin diphosphate (R07604, EC 1.2.4.4). Catalysed by 2-oxoisovalerate dehydrogenase E1 component: AO498_16750.
* (S)-2-Methylbutanoyl-CoA => 2-Methylbut-2-enoyl-CoA. (S)-2-Methylbutanoyl-CoA + Acceptor <=> 2-Methylbut-2-enoyl-CoA + Reduced acceptor (R03172, EC 1.3.8.7). Catalysed by acyl-CoA dehydrogenase: AO498_10595.
* 2-Methylacetoacetyl-CoA => Propanoyl-CoA + Acetyl-CoA. Propanoyl-CoA + Acetyl-CoA <=> CoA + 2-Methylacetoacetyl-CoA (R00927, EC 2.3.1.16). Catalysed by acetyl-CoA acyltransferase: AO498_02775.
* Acetyl-CoA <=> Acetoacetyl-CoA. 2 Acetyl-CoA <=> CoA + Acetoacetyl-CoA (R00238, EC 2.3.1.16, 2.3.1.9). Catalysed by acetyl-CoA C-acetyltransferase: AO498_10185; acetyl-CoA acyltransferase: AO498_02775.
* 2-Methylpropanoyl-CoA => 2-Methylprop-2-enoyl-CoA. 2-Methylpropanoyl-CoA + Acceptor <=> 2-Methylprop-2-enoyl-CoA + Reduced acceptor (R02661, EC 1.3.8.7). Catalysed by acyl-CoA dehydrogenase: AO498_10595.
* (S)-Methylmalonate semialdehyde => Methylmalonate. (S)-Methylmalonate semialdehyde + NAD+ + H2O <=> Methylmalonate + NADH + H+ (R03869, EC 1.2.1.3). Catalysed by aldehyde dehydrogenase (NAD+): AO498_01875.
* Methylmalonate => (R)-Methylmalonyl-CoA. Methylmalonate + CoA + ATP <=> (R)-Methylmalonyl-CoA + AMP + Diphosphate (R03383, EC 6.2.1.-). Catalysed by malonyl-CoA/methylmalonyl-CoA synthetase: AO498_11530.
* Acetoacetate <=> Acetoacetyl-CoA. Succinyl-CoA + Acetoacetate <=> Succinate + Acetoacetyl-CoA (R00410, EC 2.8.3.5). Catalysed by 3-oxoacid CoA-transferase subunit A: AO498_11365; 3-oxoacid CoA-transferase subunit B: AO498_11360.
* L-Valine <=> 3-Methyl-2-oxobutanoic acid. L-Valine + 2-Oxoglutarate <=> 3-Methyl-2-oxobutanoic acid + L-Glutamate (R01214, EC 2.6.1.42). Catalysed by branched-chain amino acid aminotransferase: AO498_06115, AO498_12295.
* L-Valine <=> 3-Methyl-2-oxobutanoic acid. L-Valine + H2O + NAD+ <=> 3-Methyl-2-oxobutanoic acid + Ammonia + NADH + H+ (R01434, EC 1.4.1.9). Catalysed by leucine dehydrogenase: AO498_01490.
* L-Isoleucine <=> (S)-3-Methyl-2-oxopentanoic acid. L-Isoleucine + 2-Oxoglutarate <=> (S)-3-Methyl-2-oxopentanoic acid + L-Glutamate (R02199, EC 2.6.1.42). Catalysed by branched-chain amino acid aminotransferase: AO498_06115, AO498_12295.

Name of this pathway: Valine, leucine and isoleucine degradation - Algoriphagus sanaruensis
KEGG pathway alm00280
Class: Metabolism > Amino acid metabolism
